Organism: Sediminicola YIK13, genome GCF_001430825.1 (Bacteroidota); 10 of 18 orthologous groups of one pathway present.

- Pgi, Glucose-6-phosphate isomerase (COG0166; EC 5.3.1.9): SB49_RS13185 (WP_062057310.1, 545 aa)
  alpha-D-glucose 6-phosphate = beta-D-fructose 6-phosphate
- PfkA, 6-phosphofructokinase, ATP- or PPi-dependent (COG0205; EC 2.7.1.11;EC 2.7.1.90): SB49_RS02275 (WP_062053457.1, 328 aa)
  beta-D-fructose 6-phosphate + ATP = beta-D-fructose 1,6-bisphosphate + ADP + H(+); beta-D-fructose 6-phosphate + diphosphate = beta-D-fructose 1,6-bisphosphate + phosphate + H(+)
- RbsK, 6-phosphofructokinase, ribokinase family (COG0524; EC 2.7.1.11): SB49_RS03890 (WP_062054035.1, 306 aa), SB49_RS09075 (WP_062055858.1, 327 aa), SB49_RS12835 (WP_062057189.1, 308 aa), SB49_RS12990 (WP_062057240.1, 314 aa)
  beta-D-fructose 6-phosphate + ATP = beta-D-fructose 1,6-bisphosphate + ADP + H(+)
- Fba, Fructose bisphosphate aldolase, class II (COG0191; EC 4.1.2.13): SB49_RS00360 (WP_062052801.1, 355 aa)
  beta-D-fructose 1,6-bisphosphate = D-glyceraldehyde 3-phosphate + dihydroxyacetone phosphate
- TpiA, Triosephosphate isomerase (COG0149; EC 5.3.1.1): SB49_RS07675 (WP_062055388.1, 249 aa)
  D-glyceraldehyde 3-phosphate = dihydroxyacetone phosphate
- GapA, Glyceraldehyde-3-phosphate dehydrogenase (COG0057; EC 1.2.1.12): SB49_RS00610 (WP_062052887.1, 336 aa), SB49_RS02280 (WP_062053459.1, 333 aa), SB49_RS05490 (WP_062054603.1, 481 aa)
  D-glyceraldehyde 3-phosphate + phosphate + NAD(+) = (2R)-3-phospho-glyceroyl phosphate + NADH + H(+)
- Pgk, 3-phosphoglycerate kinase (COG0126; EC 2.7.2.3): SB49_RS12045 (WP_062056927.1, 397 aa)
  (2R)-3-phosphoglycerate + ATP = (2R)-3-phospho-glyceroyl phosphate + ADP
- GpmI, Phosphoglycerate mutase, BPG-independent (COG0696; EC 5.4.2.12): SB49_RS00475 (WP_062052840.1, 505 aa)
  (2R)-2-phosphoglycerate = (2R)-3-phosphoglycerate
- Eno, Enolase (COG0148; EC 4.2.1.11): SB49_RS08665 (WP_062055717.1, 430 aa)
  (2R)-2-phosphoglycerate = phosphoenolpyruvate + H2O
- PykF, Pyruvate kinase (COG0469; EC 2.7.1.40): SB49_RS12870 (WP_062057201.1, 478 aa)
  pyruvate + ATP = phosphoenolpyruvate + ADP + H(+)
Not found in this genome: Glk (COG0837), Hxk (COG5026), OxdD (COG2140), Pfk2 (COG4809), Fba1 (COG3588), FbaB (COG1830), GpmA (COG0588), ApgM (COG3635)

Pathway or system: Glycolysis.
